EMBL GEMs Amycolatopsis taiwanensis DSM 45107: TCA cycle
Organism: Amycolatopsis taiwanensis DSM 45107
4 reactions and 7 genes.
The model file names no subsystems; reactions are grouped by the subsystem or pathway that their identifiers have in BiGG, VMH, KEGG or MetaCyc, so a group may be only a fragment of its pathway.

- 2-Oxoglutarate + Coenzyme A + H+ + Oxidized ferredoxin -> CO2 + Succinyl-CoA + Reduced ferredoxin in the cytosol. 2-oxoglutarate synthase (rev) (EC 1.2.7.3), no gene assigned.
- ATP + Bicarbonate + Pyruvate -> ADP + H+ + Oxaloacetate + Phosphate in the cytosol. Pyruvate carboxylase (EC 6.4.1.1), encoded by WP_027941904.1 or WP_027946292.1 or WP_027947042.1.
- Nicotinamide adenine dinucleotide + Dihydrolipoamide -> H+ + Nicotinamide adenine dinucleotide - reduced + Lipoamide in the cytosol. Pyruvate dehydrogenase (dihydrolipoamide dehydrogenase) reversible (EC 1.8.1.4), encoded by WP_027943936.1 or WP_027947244.1 or (WP_027942066.1 and WP_027945204.1).
- 2-Oxoglutarate + H+ + Lipoamide <-> CO2 + S Succinyldihydrolipoamide in the cytosol. Oxoglutarate dehydrogenase (lipoamide) (EC 1.2.4.2), no gene assigned.

Genes: WP_027941904.1, WP_027946292.1, WP_027947042.1, WP_027943936.1, WP_027947244.1, WP_027942066.1, WP_027945204.1